Organism: Providencia alcalifaciens DSM 30120. Proteins placed by automatic annotation (unreviewed entries).

Sub-pathway: protein N(6)-(lipoyl)lysine from lipoate
Step 1 of 2: lipoate--protein ligase (EC 6.3.1.20). Genes: lplA (PROVALCAL_02529, B6XGP3)
  L-lysyl-[lipoyl-carrier protein] + (R)-lipoate + ATP = N(6)-[(R)-lipoyl]-L-lysyl-[lipoyl-carrier protein] + AMP + diphosphate + H(+) [RHEA:49288]

Pathway: protein lipoylation via exogenous pathway (protein modification) in Providencia alcalifaciens DSM 30120.
